MapMan bin: Protein biosynthesis > translation elongation
Species: Allium sativum
Database: MapMan bin assignment (PLAZA 5.0)
Identifier: 17.5
Parent bin: Protein biosynthesis
Child terms with annotated genes: Protein biosynthesis > translation elongation > eEF1 aminoacyl-tRNA binding factor activity (24); Protein biosynthesis > translation elongation > eEF2 mRNA-translocation factor activity (17); Protein biosynthesis > translation elongation > eEF5 poly-P/G elongation factor activity (15)

Protein biosynthesis > translation elongation > eEF1 aminoacyl-tRNA binding factor activity (24):
Asa0G01883, Asa0G01891, Asa0G02478, Asa0G05578, Asa2G01139, Asa2G04787, Asa2G06250, Asa3G01654, Asa4G02031, Asa4G03329, Asa4G03330, Asa4G04588, Asa4G06086, Asa5G04166, Asa6G03516, Asa6G03517, Asa6G04675, Asa6G04849, Asa7G00373, Asa7G03433, Asa8G01776, Asa8G01777, Asa8G01782, Asa8G01783

Protein biosynthesis > translation elongation > eEF2 mRNA-translocation factor activity (17):
Asa6G03520, Asa3G01011, Asa7G01634, Asa3G01015, Asa7G07511, Asa0G03780, Asa4G06056, Asa7G05333, Asa6G02800, Asa7G06403, Asa1G03340, Asa1G00740, Asa6G03911, Asa2G01515, Asa0G04186, Asa1G00735, Asa1G02464

Protein biosynthesis > translation elongation > eEF5 poly-P/G elongation factor activity (15):
- Asa0G01153
- Asa3G03301
- Asa6G05747
- Asa7G02237
- Asa0G04016
- Asa1G00762
- Asa4G06439
- Asa8G04962
- Asa2G05456
- Asa6G05746
- Asa8G04294
- Asa2G06420
- Asa3G04194
- Asa8G05299
- Asa8G04964
